One subsystem of Haecon_GEMv09 (haecon-GEM), a genome-scale metabolic model of Haemonchus contortus: 215 reactions and 53 genes (part 1 of 2).

1. 7alpha-Hydroxy-5beta-cholestan-3-one:NADP+ delta4-oxidoreductase, EC 1.3.1.3, 1.3.99.6
   7alpha,12alpha-dihydroxycholest-4-en-3-one + H+ + NADPH -> 7alpha,12alpha-dihydroxy-5beta-cholestan-3-one + NADP+  (cytosol)
   Genes: V3C99_000626

2. 3alpha,7alpha,12alpha-Trihydroxy-5beta-cholestane:NAD+ oxidoreductase (B-specific), EC 1.1.1.50
   7alpha,12alpha-dihydroxy-5beta-cholestan-3-one + H+ + NADH -> 5beta-cholestan-3alpha,7alpha,12alpha-triol + NAD+  (cytosol)
   Genes: V3C99_000626

3. MAR01604, EC 1.14.13.15
   5beta-cholestan-3alpha,7alpha,12alpha-triol + H+ + NADPH + O2 -> 5beta-cholestane-3alpha,7alpha,12alpha,26-tetrol + H2O + NADP+  (cytosol)
   Genes: V3C99_012602

4. MAR01608, EC 1.14.13.15
   5beta-cholestane-3alpha,7alpha,12alpha,26-tetrol + NAD+ -> 3alpha,7alpha,12alpha-trihydroxy-5beta-cholestan-26-al + H+ + NADH  (cytosol)
   Genes: V3C99_012602

5. 3alpha,7alpha,12alpha-Trihydroxy-5beta-cholestan-26-al:NAD+ 26-oxidoreductase, EC 1.14.13.15
   3alpha,7alpha,12alpha-trihydroxy-5beta-cholestan-26-al + H2O + NAD+ -> 3alpha,7alpha,12alpha-trihydroxy-5beta-cholestanate + 2 H+ + NADH  (cytosol)
   Genes: V3C99_012602

6. MAR03210
   H2O + NADP+ + 3alpha,7alpha,12alpha-trihydroxy-5beta-cholestan-27-al <-> 3alpha,7alpha,12alpha-trihydroxy-5beta-cholestanate + 2 H+ + NADPH  (cytosol)

7. Aldehyde Dehydrogenase (NAD+), EC 1.2.1.3
   3alpha,7alpha,12alpha-trihydroxy-5beta-cholestanate + 2 H+ + NADH <-> H2O + NAD+ + 3alpha,7alpha,12alpha-trihydroxy-5beta-cholestan-27-al  (cytosol)
   Genes: V3C99_000187 or V3C99_016653

8. MAR03774
   5beta-cholestane-3alpha,7alpha,12alpha,27,27-pentaol <-> H2O + 3alpha,7alpha,12alpha-trihydroxy-5beta-cholestan-27-al  (cytosol)

9. MAR01803, EC 1.14.13.15
   3alpha,7alpha,12alpha-trihydroxy-5beta-cholestan-26-al + H+ + NADH <-> 5beta-cholestane-3alpha,7alpha,12alpha,27-tetraol + NAD+  (cytosol)
   Genes: V3C99_012602

10. MAR01804, EC 1.14.13.-
   5beta-cholestane-3alpha,7alpha,12alpha,27-tetraol + H+ + NADPH + O2 -> 5beta-cholestane-3alpha,7alpha,12alpha,27,27-pentaol + H2O + NADP+  (cytosol)
   Genes: V3C99_012602 or V3C99_015041 or V3C99_015153

11. MAR03766
   5beta-cholestane-3alpha,7alpha,12alpha,26-tetrol + H+ + NADPH + O2 -> 5beta-cholestane-3alpha,7alpha,12alpha,27,27-pentaol + H2O + NADP+  (cytosol)

12. Quinine 3-Monooxygenase, EC 1.14.13.67
   5beta-cholestan-3alpha,7alpha,12alpha-triol + H+ + NADPH + O2 -> H2O + NADP+ + 5beta-cholestane-3alpha,7alpha,12alpha,25-tetrol  (cytosol)

13. Quinine 3-Monooxygenase, EC 1.14.13.67
   H+ + NADPH + O2 + 5beta-cholestane-3alpha,7alpha,12alpha,25-tetrol -> H2O + NADP+ + 5beta-cholestane-3alpha,7alpha,12alpha,23,25-pentol  (cytosol)

14. Quinine 3-Monooxygenase, EC 1.14.13.67
   H+ + NADPH + O2 + 5beta-cholestane-3alpha,7alpha,12alpha,25-tetrol -> H2O + NADP+ + 5beta-cholestane-3alpha,7alpha,12alpha,24r,25-pentol  (cytosol)

15. Quinine 3-Monooxygenase, EC 1.14.13.67
   H+ + NADPH + O2 + 5beta-cholestane-3alpha,7alpha,12alpha,25-tetrol -> H2O + NADP+ + 5beta-cholestane-3alpha,7alpha,12alpha,25,27-pentol  (cytosol)

16. 3alpha,7alpha,12alpha-Trihydroxy-5beta-cholestane:NADP+ oxidoreductase (B-specific), EC 1.1.1.50, 1.1.1.213
   7alpha,12alpha-dihydroxy-5beta-cholestan-3-one + H+ + NADPH -> 5beta-cholestan-3alpha,7alpha,12alpha-triol + NADP+  (cytosol)
   Genes: V3C99_000626

17. MAR01605, EC 1.14.13.15
   5beta-cholestan-3alpha,7alpha,12alpha-triol + H+ + NADPH + O2 -> 5beta-cholestane-3alpha,7alpha,12alpha,26-tetrol + H2O + NADP+  (mitochondria)
   Genes: V3C99_012602

18. MAR01609, EC 1.14.13.15
   5beta-cholestane-3alpha,7alpha,12alpha,26-tetrol + NAD+ -> 3alpha,7alpha,12alpha-trihydroxy-5beta-cholestan-26-al + H+ + NADH  (mitochondria)
   Genes: V3C99_012602

19. MAR01613, EC 1.14.13.15
   3alpha,7alpha,12alpha-trihydroxy-5beta-cholestan-26-al + NADH + O2 -> 3alpha,7alpha,12alpha-trihydroxy-5beta-cholestanate + H2O + NAD+  (mitochondria)
   Genes: V3C99_012602

20. MAR03214
   3alpha,7alpha,12alpha-trihydroxy-5beta-cholestan-27-al + H2O + NADP+ <-> 3alpha,7alpha,12alpha-trihydroxy-5beta-cholestanate + 2 H+ + NADPH  (mitochondria)
   Genes: V3C99_012602

21. Aldehyde Dehydrogenase (NAD+), EC 1.2.1.3
   3alpha,7alpha,12alpha-trihydroxy-5beta-cholestanate + 2 H+ + NADH -> 3alpha,7alpha,12alpha-trihydroxy-5beta-cholestan-27-al + H2O + NAD+  (mitochondria)
   Genes: V3C99_001712 or V3C99_013685 or V3C99_013686

22. MAR01806, EC 1.14.13.15
   3alpha,7alpha,12alpha-trihydroxy-5beta-cholestan-27-al + H+ + NADH <-> 5beta-cholestane-3alpha,7alpha,12alpha,27-tetraol + NAD+  (mitochondria)
   Genes: V3C99_012602

23. MAR01802, EC 1.14.13.-
   5beta-cholestan-3alpha,7alpha,12alpha-triol + H+ + NADPH + O2 <-> 5beta-cholestane-3alpha,7alpha,12alpha,27-tetraol + H2O + NADP+  (mitochondria)
   Genes: V3C99_012602 or V3C99_015041 or V3C99_015153

24. MAR01805, EC 1.14.13.-
   5beta-cholestane-3alpha,7alpha,12alpha,27-tetraol + H+ + NADPH + O2 -> 5beta-cholestane-3alpha,7alpha,12alpha,27,27-pentaol + H2O + NADP+  (mitochondria)
   Genes: V3C99_012602 or V3C99_015041 or V3C99_015153

25. MAR01807, EC 1.14.13.15
   3alpha,7alpha,12alpha-trihydroxy-5beta-cholestan-27-al + H2O <-> 5beta-cholestane-3alpha,7alpha,12alpha,27,27-pentaol  (mitochondria)
   Genes: V3C99_012602

26. MAR03209, EC 1.14.13.67
   5beta-cholestane-3alpha,7alpha,12alpha,26-tetrol + NAD+ <-> 3alpha,7alpha,12alpha-trihydroxy-5beta-cholestan-27-al + H+ + NADH  (mitochondria)
   Genes: V3C99_012602

27. MAR01614, EC 1.14.13.15
   3alpha,7alpha,12alpha-trihydroxy-5beta-cholestan-26-al + NADPH + O2 -> 3alpha,7alpha,12alpha-trihydroxy-5beta-cholestanate + H2O + NADP+  (mitochondria)
   Genes: V3C99_012602

28. MAR01610, EC 1.14.13.15
   5beta-cholestane-3alpha,7alpha,12alpha,26-tetrol + NADP+ -> 3alpha,7alpha,12alpha-trihydroxy-5beta-cholestan-26-al + H+ + NADPH  (mitochondria)
   Genes: V3C99_012602

29. MAR03768
   5beta-cholestane-3alpha,7alpha,12alpha,26-tetrol + H+ + NADPH + O2 -> 5beta-cholestane-3alpha,7alpha,12alpha,27,27-pentaol + H2O + NADP+  (mitochondria)
   Genes: V3C99_012602

30. 3alpha,7alpha,12alpha-trihydroxy-5beta-cholestan-26-oyl-CoA 25-epimerase, EC 5.1.99.4
   25(R)THCA-CoA -> 25(S)THCA-CoA  (peroxisome)
   Genes: V3C99_007607

31. MAR01638, EC 1.3.3.6, 1.17.99.-
   25(S)THCA-CoA + FADH2 + O2 -> 3alpha,7alpha,12alpha-trihydroxy-5beta-cholest-24-enoyl-CoA + FAD + 2 H2O  (peroxisome)
   Genes: V3C99_007326 or V3C99_009513 or V3C99_009514

32. (24R,25R)-3alpha,7alpha,12alpha,24-tetrahydroxy-5beta-cholestanoyl-CoA hydro-lyase [(24E)-3alpha,7alpha,12alpha-trihydroxy-5beta-cholest-24-enoyl-CoA-forming], EC 4.2.1.107
   3alpha,7alpha,12alpha-trihydroxy-5beta-cholest-24-enoyl-CoA + H2O -> (24R,25R)3alpha,7alpha,12alpha,24-tetrahydroxy-5beta-cholestanoyl-CoA  (peroxisome)
   Genes: V3C99_011642 and V3C99_013974

33. (24R,25R)-3alpha,7alpha,12alpha,24-tetrahydroxy-5beta-cholestanoyl-CoA:NAD+ oxidoreductase, EC 1.1.1.35, 1.1.1.211
   (24R,25R)3alpha,7alpha,12alpha,24-tetrahydroxy-5beta-cholestanoyl-CoA + NAD+ -> 3alpha,7alpha,12alpha-trihydroxy-5beta-24-oxocholestanoyl-CoA + H+ + NADH  (peroxisome)
   Genes: V3C99_011642 and V3C99_013974

34. 3alpha,7alpha,12alpha-trihydroxy-5beta-cholanoyl-CoA:propanoyl-CoA C-acyltransferase, EC 2.3.1.176, 2.3.1.16
   3alpha,7alpha,12alpha-trihydroxy-5beta-24-oxocholestanoyl-CoA + CoA -> choloyl-CoA + propanoyl-CoA  (peroxisome)
   Genes: V3C99_013429 or V3C99_015297

35. choloyl-CoA hydrolase, EC 3.1.2.27
   choloyl-CoA + H2O -> cholate + CoA + H+  (peroxisome)
   Genes: V3C99_015552

36. Bile Acid Coenzyme A: Amino Acid N-Acyltransferase, EC 2.3.1.65
   choloyl-CoA + glycine -> CoA + glycocholate  (peroxisome)
   Genes: V3C99_017659

37. Choloyl-CoA:glycine N-choloyltransferase, EC 2.3.1.65
   choloyl-CoA + taurine -> CoA + taurocholate  (peroxisome)
   Genes: V3C99_017659

38. MAR01659
   ATP [cytosol] + choloyl-CoA [cytosol] + H2O [cytosol] -> ADP [cytosol] + choloyl-CoA [peroxisome] + H+ [cytosol] + Pi [cytosol]
   Genes: V3C99_002769 or V3C99_004355 or V3C99_006614 or V3C99_006806 or V3C99_010006 or V3C99_015025

39. choloyl-CoA hydrolase, EC 3.1.2.27
   choloyl-CoA + H2O -> cholate + CoA + H+  (cytosol)
   Genes: V3C99_015552

40. 3-dehydrocholic acid formation, EC 1.14.13.97
   cholate + H+ + NADPH + O2 -> 2 H2O + NADP+ + 3-Dehydrocholic acid; 3oxo-7alpha,12alpha-Dihydroxy-5beta-cholan-24-oic acid  (cytosol)
   Genes: V3C99_014759 or V3C99_014761

41. UDP-Glucuronosyltransferase (UGT) cytosolic (cholic acid), EC 2.4.1.17
   cholate + UDP-glucuronate -> UDP + Cholic acid-24glucuronide, CA-24G  (cytosol)
   Genes: V3C99_007540

42. Cholic acid sulfotransferase, EC 2.8.2.14
   cholate + PAPS -> H+ + PAP + Cholic acid 3-sulfate  (cytosol)
   Genes: V3C99_016452

43. 3'-Phosphoadenylylsulfate:taurolithocholate sulfotransferase, EC 2.8.2.14
   PAPS + taurolithocholate <-> H+ + PAP + sulfotaurolithocholate  (cytosol)
   Genes: V3C99_016452

44. MAR01682, EC 1.14.13.15
   5beta-cholestane-3alpha,7alpha-diol + H+ + NADPH + O2 -> 5beta-cholestane-3alpha,7alpha,26-triol + H2O + NADP+  (mitochondria)
   Genes: V3C99_012602

45. MAR01685, EC 1.14.13.15
   5beta-cholestane-3alpha,7alpha,26-triol + NADP+ -> 3alpha,7alpha-dihydroxy-5beta-cholestan-26-al + H+ + NADPH  (mitochondria)
   Genes: V3C99_012602

46. MAR01693, EC 1.14.13.15
   3alpha,7alpha-dihydroxy-5beta-cholestan-26-al + NADPH + O2 -> 3alpha,7alpha-dihydroxy-5beta-cholestanate + H2O + NADP+  (mitochondria)
   Genes: V3C99_012602

47. MAR02891, EC 1.14.13.67
   3alpha,7alpha-dihydroxy-5beta-cholestan-26-al + H2O + NADP+ <-> 3alpha,7alpha-dihydroxy-5beta-cholestanate + 2 H+ + NADPH  (mitochondria)
   Genes: V3C99_012602

48. MAR02885, EC 1.5.3.11
   5beta-cholestane-3alpha,7alpha,26-triol + NAD+ <-> 3alpha,7alpha-dihydroxy-5beta-cholestan-26-al + H+ + NADH  (mitochondria)
   Genes: V3C99_012602

49. 5-Beta-Cytochrome P450, Family 27, Subfamily A, Polypeptide 1, EC 1.14.13.15
   5beta-cholestane-3alpha,7alpha,26-triol + H+ + NADPH + O2 -> 3alpha,7alpha-dihydroxy-5beta-cholestan-26-al + 2 H2O + NADP+  (mitochondria)
   Genes: V3C99_012602

50. MAR01687, EC 1.14.15.15
   5beta-cholestane-3alpha,7alpha-diol + H+ + NADPH + O2 -> 5beta-cholestane-3alpha,7alpha,27-triol + H2O + NADP+  (mitochondria)
   Genes: V3C99_012602

51. MAR01689, EC 1.14.15.15
   5beta-cholestane-3alpha,7alpha,27-triol + NAD+ -> 3alpha,7alpha-dihydroxy-5beta-cholestan-27-al + H+ + NADH  (mitochondria)
   Genes: V3C99_012602

52. MAR01691, EC 1.14.13.15
   3alpha,7alpha-dihydroxy-5beta-cholestan-27-al + H2O + NADP+ -> 3alpha,7alpha-dihydroxy-5beta-cholestanate + 2 H+ + NADPH  (mitochondria)
   Genes: V3C99_012602

53. 3alpha,7alpha-dihydroxy-5beta-cholestanoyl-CoA 25-epimerase, EC 5.1.99.4
   25(R)DHCA-CoA <-> 25(S)DHCA-CoA  (peroxisome)
   Genes: V3C99_007607

54. MAR01704, EC 1.17.99.3
   25(S)DHCA-CoA + FAD -> 3alpha,7alpha-dihydroxy-5beta-cholest-24-enoyl-CoA + FADH2  (peroxisome)
   Genes: V3C99_009513 or V3C99_009514

55. (24R,25R)-3alpha,7alpha,24-trihydroxy-5beta-cholestanoyl-CoA hydro-lyase [(24E)-3alpha,7alpha-Dihydroxy-5beta-cholest-24-enoyl-CoA-forming], EC 4.2.1.107
   3alpha,7alpha-dihydroxy-5beta-cholest-24-enoyl-CoA + H2O -> (24R,25R)3alpha,7alpha,24-trihydroxy-5beta-cholestanoyl-CoA  (peroxisome)
   Genes: V3C99_011642 or V3C99_013974

56. (24R,25R)-3alpha,7alpha,24-trihydroxy-5beta-cholestanoyl-CoA:NAD+ oxidoreductase, EC 4.2.1.107
   (24R,25R)3alpha,7alpha,24-trihydroxy-5beta-cholestanoyl-CoA + NAD+ -> 3alpha,7alpha-dihydroxy-24-oxo-5beta-cholestanoyl coa + H+ + NADH  (peroxisome)
   Genes: V3C99_011642 and V3C99_013974

57. Propanoyl-CoA:acetyl-CoA C-acyltransferase, EC 2.3.1.176, 2.3.1.154
   3alpha,7alpha-dihydroxy-24-oxo-5beta-cholestanoyl coa + CoA -> chenodeoxycholoyl-CoA + propanoyl-CoA  (peroxisome)
   Genes: V3C99_013429 or V3C99_015297

58. chenodeoxycholoyl-CoA hydrolase, EC 3.1.2.2
   chenodeoxycholoyl-CoA + H2O -> chenodiol + CoA + H+  (peroxisome)
   Genes: V3C99_017659

59. Bile Acid Coenzyme A: Amino Acid N-Acyltransferase, EC 2.3.1.65
   chenodeoxycholoyl-CoA + glycine -> CoA + glycochenodeoxycholate  (peroxisome)
   Genes: V3C99_017659

60. 3alpha,7alpha-dihydroxy-5beta-cholanoyl-CoA:taurine N-choloyltransferase, EC 2.3.1.65
   chenodeoxycholoyl-CoA + taurine -> CoA + taurochenodeoxycholate  (peroxisome)
   Genes: V3C99_017659

61. Hydroxysteroid (17-Beta) Dehydrogenase 4
   (24R,25R)3alpha,7alpha,24-trihydroxy-5beta-cholestanoyl-CoA + 2 H+ + 2 NADPH + O2 -> 3alpha,7alpha-dihydroxy-5beta-cholest-24-enoyl-CoA + 3 H2O + 2 NADP+  (peroxisome)
   Genes: V3C99_011642

62. Peroxisomal Thiolase 2, EC 2.7.7.4
   7 3alpha,7alpha-dihydroxy-5beta-cholest-24-enoyl-CoA + 3 CO2 + 8 CoA + 2 H2O -> 8 propanoyl-CoA + 7 Chenodeoxyglycocholoyl Coenzyme A  (peroxisome)
   Genes: V3C99_013429

63. Bile Acid Coenzyme A: Amino Acid N-Acyltransferase, EC 2.3.1.65
   glycine + Chenodeoxyglycocholoyl Coenzyme A -> CoA + glycochenodeoxycholate  (peroxisome)
   Genes: V3C99_017659

64. MAR01740, EC 1.3.1.3
   4-cholesten-7alpha,12alpha,24(S)-triol-3-one + H+ + NADPH -> 5beta-cholestan-7alpha,12alpha,24(S)-triol-3-one + NADP+  (cytosol)
   Genes: V3C99_000626

65. MAR01742, EC 1.1.1.50
   5beta-cholestan-7alpha,12alpha,24(S)-triol-3-one + H+ + NADPH -> 5beta-cholestan-3alpha,7alpha,12alpha,24(S)-tetrol + NADP+  (cytosol)
   Genes: V3C99_000626

66. MAR01741, EC 1.3.1.3
   4-cholesten-7alpha,24(S)-diol-3-one + H+ + NADPH -> 5beta-cholestan-7alpha,24(S)-diol-3-one + NADP+  (cytosol)
   Genes: V3C99_000626

67. MAR01743, EC 1.1.1.50
   5beta-cholestan-7alpha,24(S)-diol-3-one + H+ + NADPH -> 5beta-cholestan-3alpha,7alpha,24(S)-triol + NADP+  (cytosol)
   Genes: V3C99_000626

68. MAR01746, EC 1.14.13.15
   5beta-cholestan-3alpha,7alpha,12alpha,24(S)-tetrol + H+ + NADPH + O2 -> 5beta-cholestan-3alpha,7alpha,12alpha,24(S),27-pentol + H2O + NADP+  (mitochondria)
   Genes: V3C99_012602

69. MAR01748, EC 1.14.13.15
   5beta-cholestan-3alpha,7alpha,12alpha,24(S),27-pentol + H+ + NADPH + O2 -> 3alpha,7alpha,12alpha,24(S)-tetrahydroxy-5beta-cholestan-27-al + 2 H2O + NADP+  (mitochondria)
   Genes: V3C99_012602

70. MAR01750, EC 1.14.13.15
   3alpha,7alpha,12alpha,24(S)-tetrahydroxy-5beta-cholestan-27-al + NADPH + O2 -> H2O + NADP+ + tetraHCA  (mitochondria)
   Genes: V3C99_012602

71. MAR01747, EC 1.14.13.15
   5beta-cholestan-3alpha,7alpha,24(S)-triol + H+ + NADPH + O2 -> 5beta-cholestan-3alpha,7alpha,24(S),27-tetrol + H2O + NADP+  (mitochondria)
   Genes: V3C99_012602

72. MAR01749, EC 1.14.13.15
   5beta-cholestan-3alpha,7alpha,24(S),27-tetrol + H+ + NADPH + O2 -> 3alpha,7alpha,24(S)-trihydroxy-5beta-cholestan-27-al + 2 H2O + NADP+  (mitochondria)
   Genes: V3C99_012602

73. MAR01751, EC 1.14.13.15
   3alpha,7alpha,24(S)-trihydroxy-5beta-cholestan-27-al + NADPH + O2 -> 3,7,24THCA + H2O + NADP+  (mitochondria)
   Genes: V3C99_012602

74. MAR01760, EC 5.1.99.4
   25(R)TetraHCA-CoA -> (24R,25R)3alpha,7alpha,12alpha,24-tetrahydroxy-5beta-cholestanoyl-CoA  (peroxisome)
   Genes: V3C99_007607

75. MAR01761, EC 5.1.99.4
   3,7,24THCA-CoA -> (24R,25R)3alpha,7alpha,24-trihydroxy-5beta-cholestanoyl-CoA  (peroxisome)
   Genes: V3C99_007607

76. cholesterol,NADPH:oxygen oxidoreductase (5alpha,6alpha-epoxidizing), EC 1.14.13.15
   cholesterol + H+ + NADPH + O2 -> 27-hydroxycholesterol + H2O + NADP+  (mitochondria)
   Genes: V3C99_012602

77. MAR01768, EC 1.3.1.3
   4-cholesten-7alpha,12alpha,27-triol-3-one + H+ + NADPH -> 5beta-cholestan-7alpha,12alpha,27-triol-3-one + NADP+  (cytosol)
   Genes: V3C99_000626

78. MAR01770, EC 1.1.1.50
   5beta-cholestan-7alpha,12alpha,27-triol-3-one + H+ + NADPH -> 5beta-cholestane-3alpha,7alpha,12alpha,26-tetrol + NADP+  (cytosol)
   Genes: V3C99_000626

79. MAR01769, EC 1.3.1.3
   4-cholesten-7alpha,27-diol-3-one + H+ + NADPH -> 5beta-cholestan-7alpha,27-diol-3-one + NADP+  (cytosol)
   Genes: V3C99_000626

80. MAR01771, EC 1.1.1.50
   5beta-cholestan-7alpha,27-diol-3-one + H+ + NADPH -> 5beta-cholestane-3alpha,7alpha,26-triol + NADP+  (cytosol)
   Genes: V3C99_000626

81. MAR01684, EC 1.1.1.1
   3alpha,7alpha-dihydroxy-5beta-cholestan-26-al + H+ + NADH <-> 5beta-cholestane-3alpha,7alpha,26-triol + NAD+  (cytosol)
   Genes: V3C99_015227 or V3C99_016776

82. MAR01787
   26-hydroxycholesterol + NAD+ -> 7alpha-hydroxycholest-4-en-3-one + H+ + NADH  (endoplasmic reticulum)

83. MAR01790, EC 1.14.13.15
   26-hydroxycholesterol + NADP+ <-> 3beta-hydroxy-5-cholestenal + H+ + NADPH  (mitochondria)
   Genes: V3C99_012602

84. MAR01792, EC 1.14.13.15
   3beta-hydroxy-5-cholestenal + H2O + NADP+ <-> 3beta-hydroxy-5-cholestene-27-oate + 2 H+ + NADPH  (mitochondria)
   Genes: V3C99_012602

85. MAR01794, EC 1.14.13.15
   3beta-hydroxy-5-cholestene-27-oate + H+ + NADPH + O2 -> 3beta,7alpha-dihydroxy-5-cholestenoate + H2O + NADP+  (mitochondria)
   Genes: V3C99_012602

86. MAR01796, EC 1.14.13.15
   3beta,7alpha-dihydroxy-5-cholestenoate + NADP+ -> 7alpha-hydroxy-3-oxo-4-cholestenoic acid + H+ + NADPH  (mitochondria)
   Genes: V3C99_012602

87. cholest-5-ene-3beta,26-diol,[NADPH---hemoprotein reductase]:oxygen oxidoreductase (7alpha-hydroxylating), EC 1.14.13.-
   26-hydroxycholesterol + H+ + NADPH + O2 -> cholest-5-ene-3beta,7alpha,27-triol + H2O + NADP+  (cytosol)
   Genes: V3C99_012602 or V3C99_015041 or V3C99_015153

88. MAR03216, EC 2.1.1.13
   cholest-5-ene-3beta,7alpha,27-triol + H+ + 2 NADPH + 2 O2 -> 3 H2O + 2 NADP+ + 3beta,7alpha-dihydroxy-5-cholestenoate  (cytosol)

89. MAR02938
   NADP+ + 3beta,7alpha-dihydroxy-5-cholestenoate <-> H+ + NADPH + 7alpha-hydroxy-3-oxo-4-cholestenoic acid  (cytosol)

90. cholest-5-ene-3beta,26-diol,[NADPH---hemoprotein reductase]:oxygen oxidoreductase (7alpha-hydroxylating), EC 1.14.13.-
   26-hydroxycholesterol + H+ + NADPH + O2 -> cholest-5-ene-3beta,7alpha,27-triol + H2O + NADP+  (mitochondria)
   Genes: V3C99_012602 or V3C99_015041 or V3C99_015153

91. cholest-5-ene-3beta,26-diol,[NADPH---hemoprotein reductase]:oxygen oxidoreductase (7alpha-hydroxylating), EC 1.14.13.15
   cholest-5-ene-3beta,7alpha,27-triol + H+ + 2 NADPH + 2 O2 -> 3beta,7alpha-dihydroxy-5-cholestenoate + 3 H2O + 2 NADP+  (mitochondria)
   Genes: V3C99_012602

92. MAR01810, EC 1.14.13.67
   5beta-cholestan-3alpha,7alpha,12alpha-triol + H+ + NADPH + O2 -> 5beta-cholestane-3alpha,7alpha,12alpha,25-tetrol + H2O + NADP+  (endoplasmic reticulum)
   Genes: V3C99_014759 or V3C99_014761

93. MAR01811, EC 1.14.13.15
   5beta-cholestane-3alpha,7alpha,12alpha,25-tetrol + H+ + NADPH + O2 -> 5beta-cholestane-3alpha,7alpha,12alpha,24s,25-pentol + H2O + NADP+  (endoplasmic reticulum)
   Genes: V3C99_012602

94. MAR01813, EC 1.1.1.-
   3alpha,7alpha,12alpha,25-tetrahydroxy-5beta-cholestane-24-one + H+ + NADPH <-> 5beta-cholestane-3alpha,7alpha,12alpha,24s,25-pentol + NADP+  (endoplasmic reticulum)
   Genes: V3C99_000626 or V3C99_004111 or V3C99_007878 or V3C99_010602 or V3C99_011043 or V3C99_011047 or V3C99_011048 or V3C99_013074 or V3C99_013773 or V3C99_013775 or V3C99_015227 or V3C99_015840 or V3C99_016856 or V3C99_017814 or V3C99_019223

95. MAR01815, EC 1.14.13.67
   5beta-cholestane-3alpha,7alpha,12alpha,25-tetrol + H+ + NADPH + O2 -> 5beta-cholestane-3alpha,7alpha,12alpha,23,25-pentol + H2O + NADP+  (endoplasmic reticulum)
   Genes: V3C99_014759 or V3C99_014761

Subsystem: Bile acid biosynthesis